Citrate cycle (TCA cycle) - Gordonibacter pamelaeae
KEGG pathway gpa00020
Organism: Gordonibacter pamelaeae (Prokaryotes > Bacteria > Actinomycetota > Gordonibacter)
Derived from the reference map by orthology, which does not show that the pathway is active here.
Class: Metabolism > Carbohydrate metabolism

The citrate cycle (TCA cycle, Krebs cycle) is an important aerobic pathway for the final steps of the oxidation of carbohydrates and fatty acids. The cycle starts with acetyl-CoA, the activated form of acetate, derived from glycolysis and pyruvate oxidation for carbohydrates and from beta oxidation of fatty acids. The two-carbon acetyl group in acetyl-CoA is transferred to the four-carbon compound of oxaloacetate to form the six-carbon compound of citrate. In a series of reactions two carbons in citrate are oxidized to CO2 and the reaction pathway supplies NADH for use in the oxidative phosphorylation and other metabolic processes. The pathway also supplies important precursor metabolites including 2-oxoglutarate. At the end of the cycle the remaining four-carbon part is transformed back to oxaloacetate. According to the genome sequence data, many organisms seem to lack genes for the full cycle, but contain genes for specific segments.

[Citrate cycle, first carbon oxidation, oxaloacetate => 2-oxoglutarate (module M00010, complete in this genome)]
1. Oxaloacetate + Acetyl-CoA <=> Citrate. Citrate + CoA <=> Acetyl-CoA + H2O + Oxaloacetate (R00351, EC 2.3.3.1, 2.3.3.5). Catalysed by citrate synthase: GPA_12090.
2. Citrate <=> Isocitrate. Citrate <=> cis-Aconitate + H2O (R01325, EC 4.2.1.3). Catalysed by aconitate hydratase: GPA_30180. Then: Isocitrate <=> cis-Aconitate + H2O (R01900, EC 4.2.1.3). Catalysed by aconitate hydratase: GPA_30180. Alternatively: Citrate <=> Isocitrate (R01324, EC 4.2.1.3). Catalysed by aconitate hydratase: GPA_30180.
3. Isocitrate => 2-Oxoglutarate. Isocitrate + NADP+ <=> Oxalosuccinate + NADPH + H+ (R01899, EC 1.1.1.42). Catalysed by isocitrate dehydrogenase: GPA_30360. Then: Oxalosuccinate <=> 2-Oxoglutarate + CO2 (R00268, EC 1.1.1.42). Catalysed by isocitrate dehydrogenase: GPA_30360. Alternatively: Isocitrate + NADP+ <=> 2-Oxoglutarate + CO2 + NADPH + H+ (R00267, EC 1.1.1.42). Catalysed by isocitrate dehydrogenase: GPA_30360.

[Citrate cycle (TCA cycle, Krebs cycle) (module M00009, partly present)]
1. Acetyl-CoA + Oxaloacetate <=> Citrate. Reaction R00351 (GPA_12090), as in step 1 of module M00010.
2. Citrate <=> Isocitrate. Reaction R01325 (GPA_30180), as in step 2 of module M00010. Then: Reaction R01900 (GPA_30180), as in step 2 of module M00010. Alternatively: Reaction R01324 (GPA_30180), as in step 2 of module M00010.
3. Isocitrate => 2-Oxoglutarate. Reaction R01899 (GPA_30360), as in step 3 of module M00010. Then: Reaction R00268 (GPA_30360), as in step 3 of module M00010. Alternatively: Reaction R00267 (GPA_30360), as in step 3 of module M00010.
4. 2-Oxoglutarate + Enzyme N6-(lipoyl)lysine => [Dihydrolipoyllysine-residue succinyltransferase] S-succinyldihydrolipoyllysine. Reaction R00621 then R03316 or R01700. No gene is listed for this step.
5. [Dihydrolipoyllysine-residue succinyltransferase] S-succinyldihydrolipoyllysine <=> Succinyl-CoA + Enzyme N6-(dihydrolipoyl)lysine. Reaction R02570. No gene is listed for this step.
6. Enzyme N6-(dihydrolipoyl)lysine <=> Enzyme N6-(lipoyl)lysine. Reaction R07618. No gene is listed for this step.
  Alternative to steps 4-5: 2-Oxoglutarate <=> Succinyl-CoA. 2 Reduced ferredoxin + Succinyl-CoA + CO2 + 2 H+ <=> 2 Oxidized ferredoxin + 2-Oxoglutarate + CoA (R01197, EC 1.2.7.11, 1.2.7.3). Catalysed by 2-oxoglutarate/2-oxoacid ferredoxin oxidoreductase subunit beta: GPA_28800; 2-oxoglutarate ferredoxin oxidoreductase subunit delta: GPA_28830; 2-oxoglutarate ferredoxin oxidoreductase subunit gamma: GPA_28790.
7. Succinyl-CoA <=> Succinate. Reaction R00405 or R00432 or R00727 or R10343. No gene is listed for this step.
8. Succinate <=> Fumarate. Reaction R02164. No gene is listed for this step.
9. Fumarate <=> (S)-Malate. Reaction R01082. No gene is listed for this step.
10. (S)-Malate <=> Oxaloacetate. (S)-Malate + NAD+ <=> Oxaloacetate + NADH + H+ (R00342, EC 1.1.1.37). Catalysed by malate dehydrogenase: GPA_31300.

[Further reactions]
  Pyruvate <=> Acetyl-CoA. 2 Reduced ferredoxin + Acetyl-CoA + CO2 + 2 H+ <=> 2 Oxidized ferredoxin + Pyruvate + CoA (R01196, EC 1.2.7.1, 1.2.7.11). Catalysed by pyruvate ferredoxin oxidoreductase alpha subunit: GPA_10320; pyruvate ferredoxin oxidoreductase beta subunit: GPA_10310; pyruvate ferredoxin oxidoreductase gamma subunit: GPA_10330; 2-oxoglutarate/2-oxoacid ferredoxin oxidoreductase subunit beta: GPA_28800; pyruvate-ferredoxin/flavodoxin oxidoreductase: GPA_21630.

[Compounds on the reference map, across all species]
Pyruvate; Acetyl-CoA; 2-Oxoglutarate; Oxaloacetate; Succinate; Thiamin diphosphate; Phosphoenolpyruvate; Succinyl-CoA; Fumarate; (S)-Malate; Citrate; Isocitrate; cis-Aconitate; 2-(alpha-Hydroxyethyl)thiamine diphosphate; Oxalosuccinate; 3-Carboxy-1-hydroxypropyl-ThPP; Enzyme N6-(lipoyl)lysine; Enzyme N6-(dihydrolipoyl)lysine; [Dihydrolipoyllysine-residue succinyltransferase] S-succinyldihydrolipoyllysine; [Dihydrolipoyllysine-residue acetyltransferase] S-acetyldihydrolipoyllysine

[Modules complete in this genome]
  Citrate cycle, first carbon oxidation, oxaloacetate => 2-oxoglutarate (M00010)
  Pyruvate oxidation, pyruvate => acetyl-CoA (M00307)

[Related pathways]
  Glycolysis / Gluconeogenesis; Ascorbate and aldarate metabolism; Fatty acid biosynthesis; Oxidative phosphorylation; Arginine biosynthesis; Alanine, aspartate and glutamate metabolism; Valine, leucine and isoleucine degradation; Tyrosine metabolism; D-Amino acid metabolism; Glyoxylate and dicarboxylate metabolism
